Organism: Xenopus tropicalis

Inferred computationally, by protein orthology, from the curated human pathway; names of forms and residue numbers follow that pathway's proteins.

Steps in order:

1. activated human TAK1 phosphorylates MKK3/MKK6
Inputs: MAP2K6 + 2 ATP
Outputs: 2 ADP + p-S207,T211-MAP2K6 (map2k6)
Compartment: cytosol
Catalysed by: Activated TAK complexes, protein serine/threonine kinase activity (active unit: p-T184,T187-MAP3K7 (map3k7)) (EC 2.7.11.-)
Where:
  p-S207,T211-MAP2K6 (map2k6): with O-phospho-L-serine at 207, O-phospho-L-threonine at 211
  Activated TAK complexes = any of PAMP:NOD oligomer:K63-polyUb-RIP2:NEMO:activated TAK1 complex, K63pUb-TRAF6:TAB1:TAB2,TAB3:free pUb:p-T-TAK1, p-IRAK2:K63-linked pUb oligo-TRAF6:free K63-linked pUb:p-TAK1complex
  PAMP:NOD oligomer:K63-polyUb-RIP2:NEMO:activated TAK1 complex = complex of PAMP:NOD oligomer:K63-polyUb-RIP2:NEMO, TAK1 complex
  PAMP:NOD oligomer:K63-polyUb-RIP2:NEMO = complex of IKBKG, PAMP:NOD oligomer:K63-Ub-RIP2
  PAMP:NOD oligomer:K63-Ub-RIP2 = complex of 6 Ub-209-RIPK2, NOD1:iE-DAP oligomer
  Ub-209-RIPK2: with ubiquitinylated lysine at 209
  NOD1:iE-DAP oligomer = complex of 6 NOD1:iE-DAP
  NOD1:iE-DAP = complex of iE-DAP, NOD1
  iE-DAP = gamma-D-glutamyl-meso-diaminopimelic acid
  TAK1 complex = complex of MAP3K7, TAB1, TAB2,TAB3
  TAB2,TAB3 = any of TAB2, TAB3
  K63pUb-TRAF6:TAB1:TAB2,TAB3:free pUb:p-T-TAK1 = complex of 2 K63polyUb, K63polyUb-TRAF6, 2 TAB1, 2 TAB2,TAB3, 2 p-T184,T187-MAP3K7 (map3k7)
  K63polyUb-TRAF6: with ubiquitinylated lysine at 124
  p-T184,T187-MAP3K7 (map3k7): with O-phospho-L-threonine at 184, O-phospho-L-threonine at 187
  p-IRAK2:K63-linked pUb oligo-TRAF6:free K63-linked pUb:p-TAK1complex = complex of 3 K63polyUb, p-IRAK2:K63-linked pUb oligo-TRAF6, 3 p-T184,T187-MAP3K7 (map3k7)
  p-IRAK2:K63-linked pUb oligo-TRAF6 = complex of Ghost homologue of p-IRAK2, 3 K63polyUb-TRAF6
Evidence (PubMed): 16186825, 15837794, 8533096, 8622669
Follows, from another pathway: Auto phosphorylation of TAK1 bound to p-IRAK2:pUb oligo-TRAF6: free K63 pUb:TAB1:TAB2/TAB3
Followed by: step 2

2. Phosphorylated MKK3/MKK6 migrates to nucleus
Inputs: p-S207,T211-MAP2K6 (map2k6) [cytosol]
Outputs: p-S207,T211-MAP2K6 (map2k6) [nucleoplasm]
Evidence (PubMed): 9768359, 7535770
Leads on, in another pathway, to: MAP2K6 phosphorylates PIP4K2B

Participating genes (9): ikbkg, map2k6, map3k7, nod1, ripk2, tab1, tab2, tab3, traf6

Name of the pathway: activated TAK1 mediates p38 MAPK activation
Reactome R-XTR-450302; GO: p38MAPK cascade (GO:0038066)

Parent pathway: MAP kinase activation

Evidence (PubMed): 26988982, 15837794, 10878576, 8533096, 8622669